Organism: Mycobacterium avium sub paratuberculosis K-10, genome GCF_000007865.1 (Actinomycetota); 3 of 4 orthologous groups of one pathway present.

- ProB, Glutamate 5-kinase (COG0263; EC 2.7.2.11): MAP_RS11515 (WP_216637160.1, 354 aa)
  L-glutamate + ATP = L-glutamyl 5-phosphate + ADP
- ProA, Gamma-glutamyl phosphate reductase (COG0014; EC 1.2.1.41): MAP_RS11435 (WP_003875881.1, 435 aa)
  L-glutamate 5-semialdehyde + phosphate + NADP(+) = L-glutamyl 5-phosphate + NADPH + H(+)
- ProC, Pyrroline-5-carboxylate reductase (COG0345; EC 1.5.1.2): MAP_RS20465 (WP_172799599.1, 291 aa)
  (1) L-proline + NAD(+) = (S)-1-pyrroline-5-carboxylate + NADH + 2 H(+). (2) L-proline + NADP(+) = (S)-1-pyrroline-5-carboxylate + NADPH + 2 H(+)
Not found in this genome: OCDMu (COG2423)

Pathway or system: Proline biosynthesis.
